Pathway: Bacterial chemotaxis - Basfia succiniciproducens
KEGG pathway bsun02030
Organism: Basfia succiniciproducens (Prokaryotes > Bacteria > other Gammaproteobacteria > Basfia)
Genes are placed on KEGG's reference pathway by orthology. The organism may not use every step.
Class: Cellular Processes > Cell motility

Interactions and regulation (reference wiring, genes placed by orthology)
Key: -> activation, -| inhibition, => induced expression, =| repressed expression, --- binding, -+- dissociation, ..> indirect effect, -/- lost interaction, ... state change.
Maltose -> A4G13_07475 [malE]
D-Ribose -> A4G13_05505 [rbsB]/A4G13_09500 [rbsB]/A4G13_09850 [rbsB]
D-Galactose -> A4G13_01055 [mglB]/A4G13_01070 [mglB]
Dipeptide -> A4G13_07410 [dppA]

Genes
A4G13_07475: maltose ABC transporter substrate-binding protein MalE [K10108]
A4G13_05505: sugar ABC transporter substrate-binding protein [K10439]
A4G13_09500: ABC transporter substrate-binding protein [K10439]
A4G13_09850: D-ribose ABC transporter substrate-binding protein RbsB [K10439]
A4G13_01055: galactose ABC transporter substrate-binding protein [K10540]
A4G13_01070: methyl-galactoside ABC transporter substrate-binding protein [K10540]
A4G13_07410: peptide transporter [K12368]
